# Carbohydrate metabolism > sucrose metabolism > translocation

Organism: Pisum sativum
Source: MapMan bin assignment (PLAZA 5.0)

Carbohydrate metabolism > sucrose metabolism > translocation > sucrose transporter (1):
- Psat4g175520

Identifier: 3.1.3
Parent bin: Carbohydrate metabolism > sucrose metabolism
Child terms with annotated genes: Carbohydrate metabolism > sucrose metabolism > translocation > sucrose transporter (1)
